A KEGG organism pathway
Organism: Limosilactobacillus reuteri SD2112 (Prokaryotes > Bacteria > Bacilli > Limosilactobacillus)
Genes are placed on KEGG's reference pathway by orthology. The organism may not use every step.

[Reactions]
  L-Glutamate => L-Glutamine. ATP + L-Glutamate + Ammonia <=> ADP + Orthophosphate + L-Glutamine (R00253, EC 6.3.1.2). Catalysed by glutamine synthetase: glnA (HMPREF0538_20212).
  L-Glutamine => Ammonia + L-Glutamate. L-Glutamine + H2O <=> L-Glutamate + Ammonia (R00256, EC 3.5.1.2, 6.3.5.5). Catalysed by glutaminase: HMPREF0538_21427; carbamoyl-phosphate synthase large subunit: carB (HMPREF0538_21228), carB (HMPREF0538_22200); carbamoyl-phosphate synthase small subunit: carA (HMPREF0538_21229), carA (HMPREF0538_22199); phosphoribosylformylglycinamidine synthase subunit PurQ / glutaminase: purQ (HMPREF0538_21291).
  L-Glutamine => Carbamoyl phosphate. 2 ATP + L-Glutamine + HCO3- + H2O <=> 2 ADP + Orthophosphate + L-Glutamate + Carbamoyl phosphate (R00575, EC 6.3.5.5). Catalysed by carbamoyl-phosphate synthase large subunit: carB; carbamoyl-phosphate synthase small subunit: carA.
  2-Oxoglutaramate => 2-Oxoglutarate. 2-Oxoglutaramate + H2O <=> 2-Oxoglutarate + Ammonia (R00269, EC 3.5.1.3). Catalysed by omega-amidase: HMPREF0538_21554.
  L-Glutamine => D-Glucosamine 6-phosphate. L-Glutamine + D-Fructose 6-phosphate <=> L-Glutamate + D-Glucosamine 6-phosphate (R00768, EC 2.6.1.16). Catalysed by glutamine---fructose-6-phosphate transaminase (isomerizing): glmS (HMPREF0538_21631).
  L-Glutamine => 5-Phosphoribosylamine. 5-Phosphoribosylamine + Diphosphate + L-Glutamate <=> L-Glutamine + 5-Phospho-alpha-D-ribose 1-diphosphate + H2O (R01072, EC 2.4.2.14). Catalysed by amidophosphoribosyltransferase: purF (HMPREF0538_21293).
  2-Oxosuccinamate => Oxaloacetate. 2-Oxosuccinamate + H2O <=> Oxaloacetate + Ammonia (R00348, EC 3.5.1.3). Catalysed by omega-amidase: HMPREF0538_21554.
  L-Aspartate => L-Asparagine. ATP + L-Aspartate + Ammonia <=> AMP + Diphosphate + L-Asparagine (R00483, EC 6.3.1.1). Catalysed by aspartate--ammonia ligase: asnA (HMPREF0538_21101).
  L-Asparagine => L-Aspartate. L-Asparagine + H2O <=> L-Aspartate + Ammonia (R00485, EC 3.5.1.1). Catalysed by L-asparaginase: HMPREF0538_21112.
  L-Aspartate <=> D-Aspartate (R00491, EC 5.1.1.13). Catalysed by aspartate racemase: HMPREF0538_20438, HMPREF0538_21486.
  L-Aspartate <=> L-Asparagine. ATP + L-Aspartate + L-Glutamine + H2O <=> AMP + Diphosphate + L-Asparagine + L-Glutamate (R00578, EC 6.3.5.4). Catalysed by asparagine synthase (glutamine-hydrolysing): asnB (HMPREF0538_21145).
  L-Aspartate => N6-(1,2-Dicarboxyethyl)-AMP. GTP + IMP + L-Aspartate <=> GDP + Orthophosphate + N6-(1,2-Dicarboxyethyl)-AMP (R01135, EC 6.3.4.4). Catalysed by adenylosuccinate synthase: purA (HMPREF0538_21213).
  N6-(1,2-Dicarboxyethyl)-AMP => Fumarate. N6-(1,2-Dicarboxyethyl)-AMP <=> Fumarate + AMP (R01083, EC 4.3.2.2). Catalysed by adenylosuccinate lyase: purB (HMPREF0538_21288).
  L-Aspartate => N-Carbamoyl-L-aspartate. Carbamoyl phosphate + L-Aspartate <=> Orthophosphate + N-Carbamoyl-L-aspartate (R01397, EC 2.1.3.2). Catalysed by aspartate carbamoyltransferase catalytic subunit: pyrB (HMPREF0538_21266).
  L-Aspartate => N-(L-Arginino)succinate. ATP + L-Citrulline + L-Aspartate <=> AMP + Diphosphate + N-(L-Arginino)succinate (R01954, EC 6.3.4.5). Catalysed by argininosuccinate synthase: argG (HMPREF0538_21985).
  N-(L-Arginino)succinate => Fumarate. N-(L-Arginino)succinate <=> Fumarate + L-Arginine (R01086, EC 4.3.2.1). Catalysed by argininosuccinate lyase: argH (HMPREF0538_21986).

[Compounds on the reference map, across all species]
Ammonia; Pyruvate; L-Glutamate; 2-Oxoglutarate; Oxaloacetate; L-Alanine; Succinate; L-Aspartate; L-Glutamine; Fumarate; L-Asparagine; Citrate; Carbamoyl phosphate; Succinate semialdehyde; 4-Aminobutanoate; D-Glucosamine 6-phosphate; D-Aspartate; N-Carbamoyl-L-aspartate; 2-Oxoglutaramate; N-Acetyl-L-aspartate; 2-Oxosuccinamate; 5-Phosphoribosylamine; N-(L-Arginino)succinate; N6-(1,2-Dicarboxyethyl)-AMP; (S)-1-Pyrroline-5-carboxylate; N-Acetylaspartylglutamate; beta-Citryl-L-glutamate; N-Acetylaspartylglutamylglutamate

The pathway described above: Alanine, aspartate and glutamate metabolism - Limosilactobacillus reuteri SD2112
KEGG pathway lru00250
Class: Metabolism > Amino acid metabolism

[Related pathways]
  Glycolysis / Gluconeogenesis; Citrate cycle (TCA cycle); Arginine biosynthesis; Purine metabolism; Pyrimidine metabolism; Glycine, serine and threonine metabolism; Monobactam biosynthesis; Lysine biosynthesis; Arginine and proline metabolism; Cyanoamino acid metabolism; D-Amino acid metabolism; Glutathione metabolism; Amino sugar and nucleotide sugar metabolism; Pyruvate metabolism; Glyoxylate and dicarboxylate metabolism; Butanoate metabolism; C5-Branched dibasic acid metabolism; Nicotinate and nicotinamide metabolism; Pantothenate and CoA biosynthesis; Porphyrin metabolism; Nitrogen metabolism
